Tetrahydrofolate interconversion in Streptomyces kanamyceticus

Class: One-carbon metabolism. Proteins placed by automatic annotation (unreviewed entries).

Member: glycine hydroxymethyltransferase (EC 2.1.2.1). Genes: glyA (CP970_13690, A0A5J6G9Y6), glyA (CP970_16580, A0A5J6GCG0), glyA (CP970_12985, A0A5J6GEP5)
  (6R)-5,10-methylene-5,6,7,8-tetrahydrofolate + glycine + H2O = (6S)-5,6,7,8-tetrahydrofolate + L-serine [RHEA:15481]
Member: methylenetetrahydrofolate reductase (NADH) (EC 1.5.1.54); methylenetetrahydrofolate reductase [NAD(P)H] (EC 1.5.1.20). Genes: metF (CP970_32150, A0A5J6GMA2)
  (6S)-5-methyl-5,6,7,8-tetrahydrofolate + NAD(+) = (6R)-5,10-methylene-5,6,7,8-tetrahydrofolate + NADH + H(+) [RHEA:19821]
Member: methylenetetrahydrofolate dehydrogenase (NADP(+)) (EC 1.5.1.5); methenyltetrahydrofolate cyclohydrolase (EC 3.5.4.9). Genes: folD (CP970_16730, A0A5J6G954)
  (6R)-5,10-methylene-5,6,7,8-tetrahydrofolate + NADP(+) = (6R)-5,10-methenyltetrahydrofolate + NADPH [RHEA:22812]
  (6R)-5,10-methenyltetrahydrofolate + H2O = (6R)-10-formyltetrahydrofolate + H(+) [RHEA:23700]
